L-methionine biosynthesis via de novo pathway in Clostridium tepidiprofundi DSM 19306

Class: Amino-acid biosynthesis. Proteins placed by automatic annotation (unreviewed entries).

Sub-pathway: L-homoserine from L-aspartate
Step 1 of 3: aspartate kinase (EC 2.7.2.4). Genes: lysC (CLTEP_01760, A0A151B7K2)
  L-aspartate + ATP = 4-phospho-L-aspartate + ADP [RHEA:23776]
Step 2 of 3: aspartate-semialdehyde dehydrogenase (EC 1.2.1.11). Genes: asd (CLTEP_05040, A0A151B700)
  L-aspartate 4-semialdehyde + phosphate + NADP(+) = 4-phospho-L-aspartate + NADPH + H(+) [RHEA:24284]
